Organism: Phreatobacter cathodiphilus S-12, genome GCF_003008515.1 (Alphaproteobacteria); 35 of 67 orthologous groups of one pathway present.

- DusA, tRNA-dihydrouridine synthase (COG0042; EC 1.3.1.91): C6569_RS03405 (WP_106747518.1, 343 aa), C6569_RS07635 (WP_106748284.1, 346 aa)
  (1) 5,6-dihydrouridine(20) in tRNA + NADP(+) = uridine(20) in tRNA + NADPH + H(+). (2) 5,6-dihydrouridine(20) in tRNA + NAD(+) = uridine(20) in tRNA + NADH + H(+)
- MiaA, tRNA A37 N6-isopentenylltransferase MiaA (COG0324; EC 2.5.1.75): C6569_RS03715 (WP_245898222.1, 327 aa)
  adenosine(37) in tRNA + dimethylallyl diphosphate = N(6)-dimethylallyladenosine(37) in tRNA + diphosphate
- MiaB, tRNA A37 methylthiotransferase MiaB (COG0621; EC 2.8.4.3): C6569_RS01580 (WP_106747195.1, 465 aa), C6569_RS07520 (WP_106748265.1, 447 aa), C6569_RS20210 (WP_106750550.1, 429 aa)
  N(6)-dimethylallyladenosine(37) in tRNA + (sulfur carrier)-SH + AH2 + 2 S-adenosyl-L-methionine = 2-methylsulfanyl-N(6)-dimethylallyladenosine(37) in tRNA + (sulfur carrier)-H + 5'-deoxyadenosine + L-methionine + A + S-adenosyl-L-homocysteine + 2 H(+)
- TsaB, tRNA A37 threonylcarbamoyladenosine modification protein TsaB (COG1214): C6569_RS18775 (WP_106750303.1, 230 aa)
- TsaC, tRNA A37 threonylcarbamoyladenosine synthetase subunit TsaC/SUA5/YrdC (COG0009; EC 2.7.7.87): C6569_RS01520 (WP_106747184.1, 322 aa)
  L-threonine + hydrogencarbonate + ATP = L-threonylcarbamoyladenylate + diphosphate + H2O
- TsaD, tRNA A37 threonylcarbamoyltransferase TsaD (COG0533; EC 2.3.1.234): C6569_RS17725 (WP_106751108.1, 360 aa)
  L-threonylcarbamoyladenylate + adenosine(37) in tRNA = N(6)-L-threonylcarbamoyladenosine(37) in tRNA + AMP + H(+)
- TsaE, tRNA A37 threonylcarbamoyladenosine biosynthesis protein TsaE (COG0802): C6569_RS18760 (WP_106750301.1, 502 aa)
- TrmB, tRNA G46 N7-methylase TrmB (COG0220; EC 2.1.1.33): C6569_RS01615 (WP_106750844.1, 230 aa)
  guanosine(46) in tRNA + S-adenosyl-L-methionine = N(7)-methylguanosine(46) in tRNA + S-adenosyl-L-homocysteine
- TrmD, tRNA G37 N-methylase TrmD (COG0336; EC 2.1.1.228): C6569_RS21235 (WP_106750731.1, 231 aa)
  guanosine(37) in tRNA + S-adenosyl-L-methionine = N(1)-methylguanosine(37) in tRNA + S-adenosyl-L-homocysteine + H(+)
- MnmA, tRNA U34 2-thiouridine synthase MnmA/TrmU, contains the PP-loop ATPase domain (COG0482; EC 2.8.1.13): C6569_RS07140 (WP_106748193.1, 389 aa)
  S-sulfanyl-L-cysteinyl-[protein] + uridine(34) in tRNA + AH2 + ATP = 2-thiouridine(34) in tRNA + L-cysteinyl-[protein] + A + AMP + diphosphate + H(+)
- MnmE, tRNA U34 5-carboxymethylaminomethyl modifying GTPase MnmE/TrmE (COG0486): C6569_RS18025 (WP_181313807.1, 437 aa)
- MnmG, tRNA U34 5-carboxymethylaminomethyl modifying enzyme MnmG/GidA (COG0445): C6569_RS18020 (WP_106750177.1, 620 aa)
- PcnB, tRNA nucleotidyltransferase/poly(A) polymerase (COG0617; EC 2.7.7.72): C6569_RS11760 (WP_106749030.1, 425 aa)
  a tRNA precursor + 2 CTP + ATP = a tRNA with a 3' CCA end + 3 diphosphate
- QueA, S-adenosylmethionine:tRNA-ribosyltransferase-isomerase (queuine synthetase) (COG0809; EC 2.4.99.17): C6569_RS07265 (WP_106748217.1, 358 aa)
  7-aminomethyl-7-carbaguanosine(34) in tRNA + S-adenosyl-L-methionine = epoxyqueuosine(34) in tRNA + adenine + L-methionine + 2 H(+)
- QueC, 7-cyano-7-deazaguanine synthase (queuosine biosynthesis) (COG0603; EC 6.3.4.20): C6569_RS11365 (WP_106751006.1, 231 aa)
  7-carboxy-7-carbaguanine + NH4(+) + 2 ATP = 7-cyano-7-carbaguanine + 2 AMP + 2 diphosphate + 2 H(+)
- QueD, 6-pyruvoyl-tetrahydropterin synthase (COG0720; EC 4.1.2.50): C6569_RS13805 (WP_106749398.1, 136 aa)
  7,8-dihydroneopterin 3'-triphosphate + H2O = 6-carboxy-5,6,7,8-tetrahydropterin + triphosphate + acetaldehyde + 2 H(+)
- QueFC, NADPH-dependent 7-cyano-7-deazaguanine reductase QueF, C-terminal domain (COG0780; EC 1.7.1.13): C6569_RS07460 (WP_106748255.1, 148 aa)
  7-aminomethyl-7-carbaguanine + 2 NADP(+) = 7-cyano-7-carbaguanine + 2 NADPH + 3 H(+)
- QueG, Epoxyqueuosine reductase QueG (queuosine biosynthesis) (COG1600; EC 1.17.99.6): C6569_RS14895 (WP_106751066.1, 370 aa)
  epoxyqueuosine(34) in tRNA + AH2 = queuosine(34) in tRNA + A + H2O
- SpoU, tRNA G18 (ribose-2'-O)-methylase SpoU (COG0566; EC 2.1.1.34): C6569_RS05795 (WP_106747954.1, 277 aa)
  guanosine(18) in tRNA + S-adenosyl-L-methionine = 2'-O-methylguanosine(18) in tRNA + S-adenosyl-L-homocysteine + H(+)
- TadA, tRNA(Arg) A34 adenosine deaminase TadA (COG0590; EC 3.5.4.33): C6569_RS00270 (WP_106746970.1, 142 aa), C6569_RS18855 (WP_106750317.1, 159 aa)
  adenosine(34) in tRNA + H2O + H(+) = inosine(34) in tRNA + NH4(+)
- RluF, tRNA(Tyr)-35 pseudouridylate synthase RluF (COG1187): C6569_RS00260 (WP_245898192.1, 965 aa)
- Tgt, Queuine/archaeosine tRNA-ribosyltransferase (COG0343; EC 2.4.2.29): C6569_RS07270 (WP_106748218.1, 378 aa)
  7-aminomethyl-7-carbaguanine + guanosine(34) in tRNA = 7-aminomethyl-7-carbaguanosine(34) in tRNA + guanine
- TilS, tRNA(Ile)-lysidine synthase TilS/MesJ or tRNA-C32 2-thiocytidine synthase TtcA (COG0037; EC 6.3.4.19;EC 2.8.1.-): C6569_RS11220 (WP_106748929.1, 347 aa)
  cytidine(34) in tRNA(Ile2) + L-lysine + ATP = lysidine(34) in tRNA(Ile2) + AMP + diphosphate + H(+)
- Trm4, tRNA-C34 or C48 C5-methylase Trm4/Trm9 (COG0144; EC:2.1.1.229;EC 2.1.1.-): C6569_RS05170 (WP_106747832.1, 434 aa), C6569_RS16810 (WP_106749955.1, 449 aa)
  5-(carboxymethyl)uridine(34) in tRNA + S-adenosyl-L-methionine = 5-(2-methoxy-2-oxoethyl)uridine(34) in tRNA + S-adenosyl-L-homocysteine
- Trm7, tRNA-C32/G34 (ribose-2'-O)-methylase Trm7 (COG0293; EC 2.1.1.205): C6569_RS04800 (WP_106747765.1, 239 aa)
  cytidine(32)/guanosine(34) in tRNA + 2 S-adenosyl-L-methionine = 2'-O-methylcytidine(32)/2'-O-methylguanosine(34) in tRNA + 2 S-adenosyl-L-homocysteine + 2 H(+)
- TrmA, tRNA/tmRNA/rRNA uracil-C5-methylase, TrmA/RlmC/RlmD family (COG2265; EC 2.1.1.35;EC 2.1.1.189;EC 2.1.1.190): C6569_RS01530 (WP_106747186.1, 405 aa)
  uridine(54) in tRNA + S-adenosyl-L-methionine = 5-methyluridine(54) in tRNA + S-adenosyl-L-homocysteine + H(+); uridine(747) in 23S rRNA + S-adenosyl-L-methionine = 5-methyluridine(747) in 23S rRNA + S-adenosyl-L-homocysteine + H(+); uridine(1939) in 23S rRNA + S-adenosyl-L-methionine = 5-methyluridine(1939) in 23S rRNA + S-adenosyl-L-homocysteine + H(+)
- TrmFO, Folate-dependent tRNA-U54 methylase TrmFO/GidA (COG1206; EC 2.1.1.74): C6569_RS14265 (WP_106749477.1, 471 aa)
  (1) uridine(54) in tRNA + (6R)-5,10-methylene-5,6,7,8-tetrahydrofolate + NADH + H(+) = 5-methyluridine(54) in tRNA + (6S)-5,6,7,8-tetrahydrofolate + NAD(+). (2) uridine(54) in tRNA + (6R)-5,10-methylene-5,6,7,8-tetrahydrofolate + NADPH + H(+) = 5-methyluridine(54) in tRNA + (6S)-5,6,7,8-tetrahydrofolate + NADP(+)
- TrmJ, tRNA-C32,U32 (ribose-2'-O)-methylase TrmJ or a related methyltransferase (COG0565; EC 2.1.1.200): C6569_RS10385 (WP_106748777.1, 399 aa)
  (1) cytidine(32) in tRNA + S-adenosyl-L-methionine = 2'-O-methylcytidine(32) in tRNA + S-adenosyl-L-homocysteine + H(+). (2) uridine(32) in tRNA + S-adenosyl-L-methionine = 2'-O-methyluridine(32) in tRNA + S-adenosyl-L-homocysteine + H(+)
- CmoM, tRNA-U34 5-carboxymethoxyuridine methylase CmoM (COG2227; EC:2.1.1.-): C6569_RS01425 (WP_106747166.1, 198 aa), C6569_RS20100 (WP_106750531.1, 250 aa)
- TapT, tRNA-U47 aminocarboxypropyltransferase TapT (COG1187; EC:2.5.1.25): C6569_RS00260 (WP_245898192.1, 965 aa)
  a uridine in tRNA + S-adenosyl-L-methionine = a 3-[(3S)-3-amino-3-carboxypropyl]uridine in tRNA + S-methyl-5'-thioadenosine + H(+)
- TrmL, tRNA(Leu) C34 or U34 (ribose-2'-O)-methylase TrmL, contains SPOUT domain (COG0219; EC 2.1.1.207): C6569_RS11705 (WP_106749019.1, 167 aa)
  (1) cytidine(34) in tRNA + S-adenosyl-L-methionine = 2'-O-methylcytidine(34) in tRNA + S-adenosyl-L-homocysteine + H(+). (2) 5-carboxymethylaminomethyluridine(34) in tRNA(Leu) + S-adenosyl-L-methionine = 5-carboxymethylaminomethyl-2'-O-methyluridine(34) in tRNA(Leu) + S-adenosyl-L-homocysteine + H(+)
- TrmN6, tRNA1(Val) A37 N6-methylase TrmN6 (COG4123; EC 2.1.1.223): C6569_RS11350 (WP_106748953.1, 255 aa)
  adenosine(37) in tRNA1(Val) + S-adenosyl-L-methionine = N(6)-methyladenosine(37) in tRNA1(Val) + S-adenosyl-L-homocysteine + H(+)
- TrmR, tRNA 5-hydroxyU34 O-methylase TrmR/YrrM (COG4122; EC 2.1.1.-): C6569_RS06975 (WP_106748164.1, 252 aa)
- TruA, tRNA-U38,U39,U40 pseudouridine synthase TruA (COG0101; EC 5.4.99.12): C6569_RS16425 (WP_106749858.1, 260 aa)
  uridine(38/39/40) in tRNA = pseudouridine(38/39/40) in tRNA
- TruB, tRNA-U55 pseudouridine synthase TruB (COG0130; EC 5.4.99.25): C6569_RS18740 (WP_245898362.1, 334 aa)
  uridine(55) in tRNA = pseudouridine(55) in tRNA
Not found in this genome: MiaE (COG4445), TcdA (COG1179), Bud32 (COG3642), Pcc1 (COG2892), Trm11 (COG1041), MnmC (COG4121), QueE (COG0602), CCA1 (COG1746), Cgi121 (COG1617), Gcd14 (COG2519), Pus10 (COG1258), SEN2 (COG1676), SelU (COG2603), Tan1 (COG1818), Thg1 (COG4021), TiaS (COG1571), TmcA (COG1444), TmcAL (COG1323), Trl1 (COG5324), Trm5 (COG2520), Dcm (COG0270), CmoB (COG0500), TrmK (COG2384), TrmO (COG1720), TrmY (COG1901), Trm1 (COG1867), Trm10 (COG2419), Trm14 (COG0116), TruD (COG0585), Tyw1 (COG0731), Tyw3 (COG1590),  (COG2117)

Pathway or system: tRNA modification.
